Pathway: Galactose metabolism - Lignipirellula cremea
KEGG pathway lcre00052
Organism: Lignipirellula cremea (Prokaryotes > Bacteria > Planctomycetota > Lignipirellula)
Projected from a reference pathway through KEGG orthologs, so not all of it need apply to this organism.
Class: Metabolism > Carbohydrate metabolism

Galactose degradation, Leloir pathway, galactose => alpha-D-glucose-1P (module M00632, partly present)
1) D-Galactose <=> alpha-D-Galactose (R10619, EC 5.1.3.3). Catalysed by aldose 1-epimerase: galM (Pla8534_17960), mro (Pla8534_31360).
2) alpha-D-Galactose => alpha-D-Galactose 1-phosphate. Reaction R01092. No gene is listed for this step.
3) alpha-D-Galactose 1-phosphate + UDP-glucose <=> UDP-alpha-D-galactose + D-Glucose 1-phosphate. UDP-glucose + alpha-D-Galactose 1-phosphate <=> D-Glucose 1-phosphate + UDP-alpha-D-galactose (R00955, EC 2.7.7.12). Catalysed by UDPglucose--hexose-1-phosphate uridylyltransferase: galT (Pla8534_16620).
4) UDP-alpha-D-galactose <=> UDP-glucose. UDP-glucose <=> UDP-alpha-D-galactose (R00291, EC 5.1.3.2). Catalysed by UDP-glucose 4-epimerase: rmlB (Pla8534_59250), galE (Pla8534_66080).

Further reactions
  D-Galactonate => 2-Dehydro-3-deoxy-D-galactonate. D-Galactonate <=> 2-Dehydro-3-deoxy-D-galactonate + H2O (R03033, EC 4.2.1.6). Catalysed by galactonate dehydratase: dgoD_2 (Pla8534_48960), dgoD_3 (Pla8534_53350).
  D-Tagatose 6-phosphate <=> D-Tagatose 1,6-bisphosphate. D-Tagatose 6-phosphate + ATP <=> D-Tagatose 1,6-bisphosphate + ADP (R03236, EC 2.7.1.11). Catalysed by 6-phosphofructokinase 1: pfkA_3 (Pla8534_67940); ATP-dependent phosphofructokinase / diphosphate-dependent phosphofructokinase: pfkA_1 (Pla8534_09290), pfkA1_1 (Pla8534_11360), pfkA_2 (Pla8534_11970), pfp (Pla8534_25780), pfkA1_2 (Pla8534_28360).
  D-Tagatose 6-phosphate <=> D-Tagatose 1,6-bisphosphate. CTP + D-Tagatose 6-phosphate <=> CDP + D-Tagatose 1,6-bisphosphate (R03237, EC 2.7.1.11). Catalysed by 6-phosphofructokinase 1: pfkA_3.
  D-Tagatose 6-phosphate <=> D-Tagatose 1,6-bisphosphate. UTP + D-Tagatose 6-phosphate <=> UDP + D-Tagatose 1,6-bisphosphate (R03238, EC 2.7.1.11). Catalysed by 6-phosphofructokinase 1: pfkA_3.
  D-Tagatose 6-phosphate <=> D-Tagatose 1,6-bisphosphate. ITP + D-Tagatose 6-phosphate <=> IDP + D-Tagatose 1,6-bisphosphate (R03239, EC 2.7.1.11). Catalysed by 6-phosphofructokinase 1: pfkA_3.
  alpha-D-Glucose <=> alpha-D-Glucose 6-phosphate. ATP + alpha-D-Glucose <=> ADP + alpha-D-Glucose 6-phosphate (R01786, EC 2.7.1.2). Catalysed by glucokinase: glcK_1 (Pla8534_20380), glcK_2 (Pla8534_61300), glkA (Pla8534_65410).
  Sucrose => D-Glucose + D-Fructose. Sucrose + H2O <=> D-Fructose + D-Glucose (R00801, EC 3.2.1.20). Catalysed by alpha-glucosidase: malL (Pla8534_68350).
  D-Glucose 1-phosphate <=> UDP-glucose. UTP + D-Glucose 1-phosphate <=> Diphosphate + UDP-glucose (R00289, EC 2.7.7.9). Catalysed by UTP--glucose-1-phosphate uridylyltransferase: gtaB (Pla8534_46740).
  D-Glucose 1-phosphate <=> alpha-D-Glucose 6-phosphate (R00959, EC 5.4.2.2). Catalysed by phosphoglucomutase: pgcA (Pla8534_17890).
